IMP biosynthesis via salvage pathway in Terriglobus roseus DSM 18391

Class: Purine metabolism. Proteins placed by automatic annotation (unreviewed entries).

Sub-pathway: IMP from hypoxanthine
Step 1 of 1: hypoxanthine phosphoribosyltransferase (EC 2.4.2.8). Genes: Terro_1894 (I3ZG16)
  IMP + diphosphate = hypoxanthine + 5-phospho-alpha-D-ribose 1-diphosphate [RHEA:17973]
  GMP + diphosphate = guanine + 5-phospho-alpha-D-ribose 1-diphosphate [RHEA:25424]
